L-serine biosynthesis in Mycetocola tolaasinivorans

Class: Amino-acid biosynthesis. Proteins placed by automatic annotation (unreviewed entries).

Sub-pathway: L-serine from 3-phospho-D-glycerate
Step 1 of 3: phosphoglycerate dehydrogenase (EC 1.1.1.95); 2-oxoglutarate reductase (EC 1.1.1.399). Genes: D9V32_06700 (A0A3L7A8Y8)
  (2R)-3-phosphoglycerate + NAD(+) = 3-phosphooxypyruvate + NADH + H(+) [RHEA:12641]
  (R)-2-hydroxyglutarate + NAD(+) = 2-oxoglutarate + NADH + H(+) [RHEA:49612]
Step 2 of 3: phosphoserine transaminase (EC 2.6.1.52). Genes: D9V32_03155 (A0A3L7AAP8)
  O-phospho-L-serine + 2-oxoglutarate = 3-phosphooxypyruvate + L-glutamate [RHEA:14329]
  4-(phosphooxy)-L-threonine + 2-oxoglutarate = (R)-3-hydroxy-2-oxo-4-phosphooxybutanoate + L-glutamate [RHEA:16573]
Step 3 of 3: phosphoserine phosphatase (EC 3.1.3.3). Genes: serB (D9V32_13190, A0A3L7A4S7)
  O-phospho-L-serine + H2O = L-serine + phosphate [RHEA:21208]
  O-phospho-D-serine + H2O = D-serine + phosphate [RHEA:24873]
